2-deoxy-D-ribose 1-phosphate degradation in Manganibacter manganicus

Class: Carbohydrate degradation. Proteins placed by automatic annotation (unreviewed entries).

Sub-pathway: D-glyceraldehyde 3-phosphate and acetaldehyde from 2-deoxy-alpha-D-ribose 1-phosphate
Step 2 of 2: deoxyribose-phosphate aldolase (EC 4.1.2.4). Genes: deoC (BFN67_18335, A0A1V8RQE0)
  2-deoxy-D-ribose 5-phosphate = D-glyceraldehyde 3-phosphate + acetaldehyde [RHEA:12821]
